EMBL GEMs Lactobacillus mixtipabuli IWT30: Transport, Outer Membrane Porin
Organism: Lactobacillus mixtipabuli IWT30
40 reactions and 1 gene.
The model file names no subsystems; reactions are grouped by the subsystem or pathway that their identifiers have in BiGG, VMH, KEGG or MetaCyc, so a group may be only a fragment of its pathway.

1. (R)-Propane-1,2-diol transport via diffusion (extracellular to periplasm)
   (R)-Propane-1,2-diol [extracellular space] ⇌ (R)-Propane-1,2-diol [periplasm]

2. 23cAMP transport via diffusion (extracellular to periplasm)
   2',3'-Cyclic AMP [extracellular space] ⇌ 2',3'-Cyclic AMP [periplasm]

3. 23cCMP transport via diffusion (extracellular to periplasm)
   2',3'-Cyclic CMP [extracellular space] ⇌ 2',3'-Cyclic CMP [periplasm]

4. 23cGMP transport via diffusion (extracellular to periplasm)
   2',3'-Cyclic GMP [extracellular space] ⇌ 2',3'-Cyclic GMP [periplasm]

5. 23cUMP transport via diffusion (extracellular to periplasm)
   2',3'-Cyclic UMP [extracellular space] ⇌ 2',3'-Cyclic UMP [periplasm]

6. LalaDgluMdap (tripeptide) transport via diffusion (extracellular to periplasm)
   L-alanine-D-glutamate-meso-2,6-diaminoheptanedioate [extracellular space] ⇌ L-alanine-D-glutamate-meso-2,6-diaminoheptanedioate [periplasm]

7. LalaDgluMdapDala (pentapeptide) transport via diffusion (extracellular to periplasm)
   L-alanine-D-glutamate-meso-2,6-diaminoheptanedioate-D-alanine [extracellular space] ⇌ L-alanine-D-glutamate-meso-2,6-diaminoheptanedioate-D-alanine [periplasm]

8. N-acetylmuramate transport via diffusion (extracellular to periplasm)
   N-Acetylmuramate [extracellular space] → N-Acetylmuramate [periplasm]

9. L-alanine transport via diffusion (extracellular to periplasm)
   L-Alanine [extracellular space] ⇌ L-Alanine [periplasm]

10. GlcNAc-anhMurNAc transport via diffusion (extracellular to periplasm)
   N-Acetyl-D-glucosamine(anhydrous)N-Acetylmuramic acid [extracellular space] ⇌ N-Acetyl-D-glucosamine(anhydrous)N-Acetylmuramic acid [periplasm]

11. Arsenite transport via diffusion (extracellular to periplasm)
   Arsenite [extracellular space] ⇌ Arsenite [periplasm]

12. L-aspartate transport via diffusion (extracellular to periplasm)
   L-Aspartate [extracellular space] ⇌ L-Aspartate [periplasm]

13. Beta-alanine transport via diffusion (extracellular to periplasm)
   Beta-Alanine [extracellular space] ⇌ Beta-Alanine [periplasm]

14. Calcium (Ca+2) transport via diffusion (extracellular to periplasm), EC 3.6.3.8
   Calcium [extracellular space] ⇌ Calcium [periplasm]

15. Cadmium (Cd+2) transport via diffusion (extracellular to periplasm)
   Cadmium [extracellular space] ⇌ Cadmium [periplasm]

16. Chloride (Cl-1) transport via diffusion (extracellular to periplasm)
   Chloride [extracellular space] ⇌ Chloride [periplasm]

17. L-carnitine transport via diffusion (extracellular to periplasm)
   L-Carnitine [extracellular space] ⇌ L-Carnitine [periplasm]

18. Copper (Cu+1) transport via diffusion (extracellular to periplasm)
   Cu+ [extracellular space] ⇌ Cu+ [periplasm]

19. L-cysteine transport via diffusion (extracellular to periplasm)
   L-Cysteine [extracellular space] ⇌ L-Cysteine [periplasm]

20. Cytidine transport via diffusion (extracellular to periplasm)
   Cytidine [extracellular space] ⇌ Cytidine [periplasm]

21. D-arabinose transport via diffusion (extracellular to periplasm)
   D Arabinose [extracellular space] ⇌ D Arabinose [periplasm]
   Genes: WP_089108976.1

22. Deoxyribose transport via diffusion extracellular to periplasm
   Deoxyribose [extracellular space] ⇌ Deoxyribose [periplasm]

23. D-serine transport via diffusion (extracellular to periplasm)
   D-Serine [extracellular space] ⇌ D-Serine [periplasm]

24. Fructoselysine transporter via diffusion (extracellular)
   Fructoselysine [extracellular space] ⇌ Fructoselysine [periplasm]

25. D-galactonate transport via diffusion (extracellular to periplasm)
   D-Galactonate [extracellular space] ⇌ D-Galactonate [periplasm]

26. D-galactarte transport via diffusion (extracellular to periplasm)
   D-Galactarate [extracellular space] ⇌ D-Galactarate [periplasm]

27. D-glucarate transport via diffusion (extracellular to periplasm)
   D-Glucarate [extracellular space] ⇌ D-Glucarate [periplasm]

28. Glycine transport via diffusion (extracellular to periplasm)
   Glycine [extracellular space] ⇌ Glycine [periplasm]

29. Guanosine transport via diffusion (extracellular to periplasm)
   Guanosine [extracellular space] ⇌ Guanosine [periplasm]

30. H2O transport via diffusion (extracellular to periplasm)
   H2O [extracellular space] ⇌ H2O [periplasm]
   Genes: none (spontaneous)

31. L-histidine transport via diffusion (extracellular to periplasm)
   L-Histidine [extracellular space] ⇌ L-Histidine [periplasm]

32. L-lysine transport via diffusion (extracellular to periplasm)
   L-Lysine [extracellular space] ⇌ L-Lysine [periplasm]

33. Magnesium (Mg+2) transport via diffusion (extracellular to periplasm)
   Magnesium [extracellular space] ⇌ Magnesium [periplasm]

34. S-methyl-L-methionine transport via diffusion (extracellular to periplasm)
   S-Methyl-L-methionine [extracellular space] ⇌ S-Methyl-L-methionine [periplasm]

35. Manganese (Mn+2) transport via diffusion (extracellular to periplasm)
   Mn2+ [extracellular space] ⇌ Mn2+ [periplasm]

36. Ammonia transport via diffusion (extracellular to periplasm)
   Ammonium [extracellular space] ⇌ Ammonium [periplasm]
   Genes: none (spontaneous)

37. Ornithine transport via diffusion (extracellular to periplasm)
   Ornithine [extracellular space] ⇌ Ornithine [periplasm]

38. Salicin transport transport via diffusion extracellular to periplasm
   Salicin [extracellular space] ⇌ Salicin [periplasm]
   Genes: WP_089108976.1

39. D-xylose transport via diffusion (extracellular to periplasm)
   D-Xylose [extracellular space] ⇌ D-Xylose [periplasm]

40. L-xylulose transport via diffusion (extracellular to periplasm)
   L-Xylulose [extracellular space] ⇌ L-Xylulose [periplasm]